# RNA biosynthesis > organelle machinery > RNA polymerase activities > plastid-encoded RNA polymerase (PEP) complex > essential co-factor components > component PAP5/TAC12

Organism: Panicum hallii
Source: MapMan bin assignment (PLAZA 5.0)

Genes assigned to this bin (1):
- Pahal.5G143900

Identifier: 15.6.1.2.2.5
Parent bin: RNA biosynthesis > organelle machinery > RNA polymerase activities > plastid-encoded RNA polymerase (PEP) complex > essential co-factor components
